Tricarboxylic acid cycle in Veillonella criceti

Class: Carbohydrate metabolism. Proteins placed by automatic annotation (unreviewed entries).

Other members. Genes: hacA (NCTC12020_01344, A0A380NL59)
